Organism: Legionella tucsonensis. Proteins placed by automatic annotation (unreviewed entries).

Sub-pathway: AMP from IMP
Step 1 of 2: adenylosuccinate synthase (EC 6.3.4.4). Genes: purA (Ltuc_2247, A0A0W0ZZV8)
  IMP + L-aspartate + GTP = N(6)-(1,2-dicarboxyethyl)-AMP + GDP + phosphate + 2 H(+) [RHEA:15753]
Step 2 of 2: adenylosuccinate lyase (EC 4.3.2.2). Genes: purB (Ltuc_0696, A0A0W0ZUP4)
  N(6)-(1,2-dicarboxyethyl)-AMP = fumarate + AMP [RHEA:16853]
  (2S)-2-[5-amino-1-(5-phospho-beta-D-ribosyl)imidazole-4-carboxamido]succinate = 5-amino-1-(5-phospho-beta-D-ribosyl)imidazole-4-carboxamide + fumarate [RHEA:23920]

Pathway: AMP biosynthesis via de novo pathway (purine metabolism) in Legionella tucsonensis.
